# Protein biosynthesis > ribosome biogenesis > large ribosomal subunit (LSU) > LSU processome > 60S ribosomal subunit cytoplasmic maturation > ribosome assembly factor (eIF6)

Organism: Vaccinium macrocarpon
Source: MapMan bin assignment (PLAZA 5.0)

Genes assigned to this bin (2):
- vmacro23032
- vmacro20906

Identifier: 17.1.2.2.3.8
Parent bin: Protein biosynthesis > ribosome biogenesis > large ribosomal subunit (LSU) > LSU processome > 60S ribosomal subunit cytoplasmic maturation
